ROS detoxification in Loxodonta africana
Subsystem of 9785 (GEMsforTrophicLevels), a genome-scale metabolic model of Loxodonta africana. It holds 10 reactions and 5 genes.

reaction | equation | compartment | EC | gene rule | PMID
HMR_3960 | 2 H+ + 2 O2- → H2O2 + O2 | cytosol | 1.15.1.1 | SOD2 or ENSLAFG00000010708 or SOD3 or ENSLAFG00000029609 | 17603022, 6240978, 7876265
HMR_3980 | 2 H2O2 → 2 H2O + O2 | cytosol | 1.11.1.6 | CAT | 12054464, 1657986
HMR_3982 | 2 H2O2 → 2 H2O + O2 | mitochondria | 1.11.1.6 | CAT | 12054464, 1657986
HMR_4767 | bilirubin + bilirubin-bisglucuronoside → 2 bilirubin-monoglucuronoside | endoplasmic reticulum | 2.4.1.95 | - | -
HMR_6608 | hydroxide ⇌ hydroxyl radical | cytosol | - | - | -
HMR_8409 | 2 H+ + 2 O2- → H2O2 + O2 | extracellular | 1.15.1.1 | SOD3 | -
HMR_8410 | 2 H+ + 2 O2- → H2O2 + O2 | mitochondria | 1.15.1.1 | SOD2 | -
HMR_8413 | 2 H+ + 2 O2- → H2O2 + O2 | nucleus | 1.15.1.1 | ENSLAFG00000010708 or ENSLAFG00000029609 | -
HMR_8415 | 2 H+ + 2 O2- → H2O2 + O2 | peroxisome | 1.15.1.1 | ENSLAFG00000010708 or ENSLAFG00000029609 | -
CATr: Catalase | 2 H2O2 → 2 H2O + O2 | endoplasmic reticulum | - | - | -

Genes: SOD2, ENSLAFG00000010708, SOD3, ENSLAFG00000029609, CAT